O-Antigen repeat unit biosynthesis - Thalassomonas actiniarum
KEGG pathway tact00542
Organism: Thalassomonas actiniarum (Prokaryotes > Bacteria > other Gammaproteobacteria > Thalassomonas)
Derived from the reference map by orthology, which does not show that the pathway is active here.
Class: Metabolism > Glycan biosynthesis and metabolism

[Genes]
- wecA (SG35_007735): UDP-N-acetylglucosamine--undecaprenyl-phosphate N-acetylglucosaminephosphotransferase [K02851; EC 2.7.8.33, 2.7.8.35]
